Predicted complex ARHGEF38-CLASP1-CLASP2-MARK2 and others
Organism: Homo sapiens
Complex Portal accession: CPX-24450

Components:
1. CLASP2 (CLIP-associating protein 2, UniProt O75122)
2. MTCL2 (Microtubule cross-linking factor 2, UniProt O94964)
3. MARK2 (Serine/threonine-protein kinase MARK2, UniProt Q7KZI7)
4. CLASP1 (CLIP-associating protein 1, UniProt Q7Z460)
5. ARHGEF38 (Rho guanine nucleotide exchange factor 38, UniProt Q9NXL2)

hu.MAP: huMAP3_09979.1
Evidence: machine learning method evidence used in automatic assertion (ECO:0008004)